Isoprenoid biosynthesis in Phreatobacter cathodiphilus S-12

Genome GCF_003008515.1 (Alphaproteobacteria); 12 of 18 orthologous groups present.

- GlpA, Glycerol-3-phosphate dehydrogenase (COG0578; EC 1.1.5.3): C6569_RS19370 (WP_106750410.1, 499 aa)
- GpsA, Glycerol-3-phosphate dehydrogenase (COG0240; EC 1.1.1.94): C6569_RS17730 (WP_106750126.1, 330 aa)
- PksG, 3-hydroxy-3-methylglutaryl CoA synthase (COG3425; EC 2.3.3.10): C6569_RS18220 (WP_106750211.1, 486 aa)
- HMG1, Hydroxymethylglutaryl-CoA reductase (COG1257; EC 1.1.1.34): C6569_RS04305 (WP_281260407.1, 445 aa)
- LldD, Isopentenyl-diphosphate delta-isomerase (COG1304; EC 5.3.3.2): C6569_RS12950 (WP_106749243.1, 378 aa)
- Dxr, 1-deoxy-D-xylulose 5-phosphate reductoisomerase (COG0743; EC 1.1.1.267): C6569_RS07820 (WP_106748319.1, 389 aa)
- IspA, Geranylgeranyl pyrophosphate synthase (COG0142; EC 2.5.1.10): C6569_RS11360 (WP_106748955.1, 335 aa), C6569_RS21280 (WP_106750740.1, 310 aa)
- IspD, 2-C-methyl-D-erythritol 4-phosphate cytidylyltransferase (COG1211; EC 2.7.7.60): C6569_RS07640 (WP_106748285.1, 394 aa)
- IspE, 4-diphosphocytidyl-2-C-methyl-D-erythritol 2-phosphate synthase (COG1947; EC 2.7.1.148): C6569_RS11370 (WP_106748956.1, 294 aa)
- IspF, 2-C-methyl-D-erythritol 2,4-cyclodiphosphate synthase (COG0245; EC 4.6.1.12): C6569_RS07640 (WP_106748285.1, 394 aa)
- IspG, 4-hydroxy-3-methylbut-2-enyl diphosphate synthase IspG/GcpE (COG0821; EC 1.17.7.1;EC 1.17.7.3): C6569_RS20775 (WP_106750651.1, 420 aa)
- IspH, 4-Hydroxy-3-methylbut-2-enyl diphosphate reductase IspH (COG0761; EC 1.17.7.4): C6569_RS12055 (WP_106749079.1, 319 aa)
Not found in this genome: DAK1 (COG2376), GldA (COG0371), ERG12 (COG1577), ERG8 (COG3890), MVD1 (COG3407), Idi (COG1443)
